UDP-N-acetyl-alpha-D-glucosamine biosynthesis in Cystobacter fuscus DSM 2262

Class: Nucleotide-sugar biosynthesis. Proteins placed by automatic annotation (unreviewed entries).

Sub-pathway: UDP-N-acetyl-alpha-D-glucosamine from N-acetyl-alpha-D-glucosamine 1-phosphate
Step 1 of 1: UDP-N-acetylglucosamine diphosphorylase (EC 2.7.7.23); glucosamine-1-phosphate N-acetyltransferase (EC 2.3.1.157). Genes: glmU (D187_000081, S9QTP7)
  N-acetyl-alpha-D-glucosamine 1-phosphate + UTP + H(+) = UDP-N-acetyl-alpha-D-glucosamine + diphosphate [RHEA:13509]
  alpha-D-glucosamine 1-phosphate + acetyl-CoA = N-acetyl-alpha-D-glucosamine 1-phosphate + CoA + H(+) [RHEA:13725]
